# Lipoic acid metabolism - Methanobrevibacter smithii
KEGG pathway msi00785
Organism: Methanobrevibacter smithii (Prokaryotes > Archaea > Methanobacteriota > Methanobrevibacter)
Derived from the reference map by orthology, which does not show that the pathway is active here.
Class: Metabolism > Metabolism of cofactors and vitamins

## Reactions
- Enzyme N6-(dihydrolipoyl)lysine <=> Enzyme N6-(lipoyl)lysine. Enzyme N6-(dihydrolipoyl)lysine + NAD+ <=> Enzyme N6-(lipoyl)lysine + NADH + H+ (R07618, EC 1.8.1.4). Catalysed by dihydrolipoyl dehydrogenase: Msm_0637.
- Dihydrolipoylprotein <=> Lipoylprotein. Dihydrolipoylprotein + NAD+ <=> Lipoylprotein + NADH + H+ (R03815, EC 1.8.1.4). Catalysed by dihydrolipoyl dehydrogenase: Msm_0637.

## Modules complete in this genome
- Pyruvate oxidation, pyruvate => acetyl-CoA (M00307)
